Molybdopterin biosynthesis in Methyloceanibacter superfactus

Class: Cofactor biosynthesis. Proteins placed by automatic annotation (unreviewed entries).

Member: molybdopterin synthase (EC 2.8.1.12). Genes: AUC69_08095 (A0A1E3W246)
  2 [molybdopterin-synthase sulfur-carrier protein]-C-terminal-Gly-aminoethanethioate + cyclic pyranopterin phosphate + H2O = molybdopterin + 2 [molybdopterin-synthase sulfur-carrier protein]-C-terminal Gly-Gly + 2 H(+) [RHEA:26333]
Member: molybdopterin molybdotransferase (EC 2.10.1.1). Genes: AUC69_02375 (A0A1E3VPA5)
  adenylyl-molybdopterin + molybdate = Mo-molybdopterin + AMP + H(+) [RHEA:35047]
Member: GTP 3',8-cyclase (EC 4.1.99.22). Genes: moaA (AUC69_00955, A0A1E3W3V1)
  GTP + AH2 + S-adenosyl-L-methionine = (8S)-3',8-cyclo-7,8-dihydroguanosine 5'-triphosphate + 5'-deoxyadenosine + L-methionine + A + H(+) [RHEA:49576]
Member: cyclic pyranopterin monophosphate synthase (EC 4.6.1.17). Genes: moaC (AUC69_02370, A0A1E3VPC1)
  (8S)-3',8-cyclo-7,8-dihydroguanosine 5'-triphosphate = cyclic pyranopterin phosphate + diphosphate [RHEA:49580]
Other members. Genes: AUC69_04095 (A0A1E3VKE3)
